# Citrate cycle (TCA cycle) - Mycolicibacterium gilvum PYR-GCK
KEGG pathway mgi00020
Organism: Mycolicibacterium gilvum PYR-GCK (Prokaryotes > Bacteria > Actinomycetota > Mycolicibacterium)
The steps and any description are KEGG's general ones. This genome's genes are matched to them by orthology.
Class: Metabolism > Carbohydrate metabolism

The citrate cycle (TCA cycle, Krebs cycle) is an important aerobic pathway for the final steps of the oxidation of carbohydrates and fatty acids. The cycle starts with acetyl-CoA, the activated form of acetate, derived from glycolysis and pyruvate oxidation for carbohydrates and from beta oxidation of fatty acids. The two-carbon acetyl group in acetyl-CoA is transferred to the four-carbon compound of oxaloacetate to form the six-carbon compound of citrate. In a series of reactions two carbons in citrate are oxidized to CO2 and the reaction pathway supplies NADH for use in the oxidative phosphorylation and other metabolic processes. The pathway also supplies important precursor metabolites including 2-oxoglutarate. At the end of the cycle the remaining four-carbon part is transformed back to oxaloacetate. According to the genome sequence data, many organisms seem to lack genes for the full cycle, but contain genes for specific segments.

Citrate cycle (TCA cycle, Krebs cycle) (module M00009, complete in this genome)
(1) Acetyl-CoA + Oxaloacetate <=> Citrate. Citrate + CoA <=> Acetyl-CoA + H2O + Oxaloacetate (R00351, EC 2.3.3.1). Catalysed by citrate synthase: Mflv_1726, Mflv_1729.
(2) Citrate <=> Isocitrate. Citrate <=> cis-Aconitate + H2O (R01325, EC 4.2.1.3). Catalysed by aconitate hydratase: Mflv_3665. Then: Isocitrate <=> cis-Aconitate + H2O (R01900, EC 4.2.1.3). Catalysed by aconitate hydratase: Mflv_3665. Alternatively: Citrate <=> Isocitrate (R01324, EC 4.2.1.3). Catalysed by aconitate hydratase: Mflv_3665.
(3) Isocitrate => 2-Oxoglutarate. Isocitrate + NADP+ <=> Oxalosuccinate + NADPH + H+ (R01899, EC 1.1.1.42). Catalysed by isocitrate dehydrogenase: Mflv_3455. Then: Oxalosuccinate <=> 2-Oxoglutarate + CO2 (R00268, EC 1.1.1.42). Catalysed by isocitrate dehydrogenase: Mflv_3455. Alternatively: Isocitrate + NADP+ <=> 2-Oxoglutarate + CO2 + NADPH + H+ (R00267, EC 1.1.1.42). Catalysed by isocitrate dehydrogenase: Mflv_3455.
(4) 2-Oxoglutarate + Enzyme N6-(lipoyl)lysine => [Dihydrolipoyllysine-residue succinyltransferase] S-succinyldihydrolipoyllysine. 2-Oxoglutarate + Thiamin diphosphate <=> 3-Carboxy-1-hydroxypropyl-ThPP + CO2 (R00621, EC 1.2.4.2). Catalysed by multifunctional 2-oxoglutarate metabolism enzyme: Mflv_2218. Then: 3-Carboxy-1-hydroxypropyl-ThPP + Enzyme N6-(lipoyl)lysine <=> [Dihydrolipoyllysine-residue succinyltransferase] S-succinyldihydrolipoyllysine + Thiamin diphosphate (R03316, EC 1.2.4.2). Catalysed by multifunctional 2-oxoglutarate metabolism enzyme: Mflv_2218. Alternatively: 2-Oxoglutarate + Enzyme N6-(lipoyl)lysine <=> [Dihydrolipoyllysine-residue succinyltransferase] S-succinyldihydrolipoyllysine + CO2 (R01700, EC 1.2.4.2). Catalysed by multifunctional 2-oxoglutarate metabolism enzyme: Mflv_2218.
(5) [Dihydrolipoyllysine-residue succinyltransferase] S-succinyldihydrolipoyllysine <=> Succinyl-CoA + Enzyme N6-(dihydrolipoyl)lysine. Succinyl-CoA + Enzyme N6-(dihydrolipoyl)lysine <=> CoA + [Dihydrolipoyllysine-residue succinyltransferase] S-succinyldihydrolipoyllysine (R02570, EC 2.3.1.61). Catalysed by multifunctional 2-oxoglutarate metabolism enzyme: Mflv_2218.
(6) Enzyme N6-(dihydrolipoyl)lysine <=> Enzyme N6-(lipoyl)lysine. Enzyme N6-(dihydrolipoyl)lysine + NAD+ <=> Enzyme N6-(lipoyl)lysine + NADH + H+ (R07618, EC 1.8.1.4). Catalysed by dihydrolipoyl dehydrogenase: Mflv_0114.
- Alternative to steps 4-5: 2-Oxoglutarate <=> Succinyl-CoA. 2 Reduced ferredoxin + Succinyl-CoA + CO2 + 2 H+ <=> 2 Oxidized ferredoxin + 2-Oxoglutarate + CoA (R01197, EC 1.2.7.11, 1.2.7.3). Catalysed by 2-oxoglutarate/2-oxoacid ferredoxin oxidoreductase subunit alpha: Mflv_2616; 2-oxoglutarate/2-oxoacid ferredoxin oxidoreductase subunit beta: Mflv_2617.
(7) Succinyl-CoA <=> Succinate. ATP + Succinate + CoA <=> ADP + Orthophosphate + Succinyl-CoA (R00405, EC 6.2.1.5). Catalysed by succinyl-CoA synthetase alpha subunit: Mflv_1866; succinyl-CoA synthetase beta subunit: Mflv_1865.
(8) Succinate <=> Fumarate. Quinone + Succinate <=> Hydroquinone + Fumarate (R02164, EC 1.3.5.1). Catalysed by succinate dehydrogenase flavoprotein subunit: Mflv_0394, Mflv_0571, Mflv_0669, Mflv_4846; succinate dehydrogenase iron-sulfur subunit: Mflv_0395, Mflv_4847; succinate dehydrogenase cytochrome b subunit: Mflv_4844; succinate dehydrogenase membrane anchor subunit: Mflv_4845.
(9) Fumarate <=> (S)-Malate. (S)-Malate <=> Fumarate + H2O (R01082, EC 4.2.1.2). Catalysed by fumarate hydratase, class II: Mflv_2065.
(10) (S)-Malate => Oxaloacetate. (S)-Malate + NAD+ <=> Oxaloacetate + NADH + H+ (R00342, EC 1.1.1.37). Catalysed by malate dehydrogenase: Mflv_3339. Alternatively: (S)-Malate + Quinone <=> Oxaloacetate + Hydroquinone (R00361, EC 1.1.5.4). Catalysed by malate dehydrogenase (quinone): Mflv_4052.

Pyruvate oxidation, pyruvate => acetyl-CoA (module M00307, complete in this genome)
(1) Pyruvate + Thiamin diphosphate => 2-(alpha-Hydroxyethyl)thiamine diphosphate. Pyruvate + Thiamin diphosphate <=> 2-(alpha-Hydroxyethyl)thiamine diphosphate + CO2 (R00014, EC 1.2.4.1). Catalysed by pyruvate dehydrogenase E1 component: Mflv_2781.
(2) 2-(alpha-Hydroxyethyl)thiamine diphosphate + Enzyme N6-(lipoyl)lysine <=> [Dihydrolipoyllysine-residue acetyltransferase] S-acetyldihydrolipoyllysine + Thiamin diphosphate (R03270, EC 1.2.4.1). Catalysed by pyruvate dehydrogenase E1 component: Mflv_2781.
(3) [Dihydrolipoyllysine-residue acetyltransferase] S-acetyldihydrolipoyllysine <=> Acetyl-CoA + Enzyme N6-(dihydrolipoyl)lysine. Acetyl-CoA + Enzyme N6-(dihydrolipoyl)lysine <=> CoA + [Dihydrolipoyllysine-residue acetyltransferase] S-acetyldihydrolipoyllysine (R02569, EC 2.3.1.12). Catalysed by pyruvate dehydrogenase E2 component (dihydrolipoyllysine-residue acetyltransferase): Mflv_2935.
- Alternative to steps 1-3: Pyruvate => Acetyl-CoA. Pyruvate + CoA + NAD+ <=> Acetyl-CoA + CO2 + NADH + H+ (R00209, EC 1.2.1.104). Catalysed by pyruvate dehydrogenase E1 component: Mflv_2781; dihydrolipoyl dehydrogenase: Mflv_0114; pyruvate dehydrogenase E2 component (dihydrolipoyllysine-residue acetyltransferase): Mflv_2935. Alternatively: 2 Reduced ferredoxin + Acetyl-CoA + CO2 + 2 H+ <=> 2 Oxidized ferredoxin + Pyruvate + CoA (R01196, EC 1.2.7.11). Catalysed by 2-oxoglutarate/2-oxoacid ferredoxin oxidoreductase subunit alpha: Mflv_2616; 2-oxoglutarate/2-oxoacid ferredoxin oxidoreductase subunit beta: Mflv_2617.
(4) Enzyme N6-(dihydrolipoyl)lysine <=> Enzyme N6-(lipoyl)lysine. Reaction R07618 (Mflv_0114), as in step 6 of module M00009.

Further reactions
- Oxaloacetate => Phosphoenolpyruvate. GTP + Oxaloacetate <=> GDP + Phosphoenolpyruvate + CO2 (R00431, EC 4.1.1.32). Catalysed by phosphoenolpyruvate carboxykinase (GTP): Mflv_0451.
- Oxaloacetate => Phosphoenolpyruvate. ITP + Oxaloacetate <=> IDP + Phosphoenolpyruvate + CO2 (R00726, EC 4.1.1.32). Catalysed by phosphoenolpyruvate carboxykinase (GTP): Mflv_0451.
- Pyruvate => Oxaloacetate. ATP + Pyruvate + HCO3- <=> ADP + Orthophosphate + Oxaloacetate (R00344, EC 6.4.1.1). Catalysed by pyruvate carboxylase: Mflv_4198.

Compounds on the reference map, across all species
Pyruvate; Acetyl-CoA; 2-Oxoglutarate; Oxaloacetate; Succinate; Thiamin diphosphate; Phosphoenolpyruvate; Succinyl-CoA; Fumarate; (S)-Malate; Citrate; Isocitrate; cis-Aconitate; 2-(alpha-Hydroxyethyl)thiamine diphosphate; Oxalosuccinate; 3-Carboxy-1-hydroxypropyl-ThPP; Enzyme N6-(lipoyl)lysine; Enzyme N6-(dihydrolipoyl)lysine; [Dihydrolipoyllysine-residue succinyltransferase] S-succinyldihydrolipoyllysine; [Dihydrolipoyllysine-residue acetyltransferase] S-acetyldihydrolipoyllysine

Modules complete in this genome
- Citrate cycle, first carbon oxidation, oxaloacetate => 2-oxoglutarate (M00010)
- Citrate cycle, second carbon oxidation, 2-oxoglutarate => oxaloacetate (M00011)
- Gluconeogenesis, oxaloacetate => fructose-6P (M00003)
- Citrate cycle (TCA cycle, Krebs cycle) (M00009)
- Pyruvate oxidation, pyruvate => acetyl-CoA (M00307)

Related pathways
- Glycolysis / Gluconeogenesis; Ascorbate and aldarate metabolism; Fatty acid biosynthesis; Fatty acid degradation; Oxidative phosphorylation; Arginine biosynthesis; Alanine, aspartate and glutamate metabolism; Valine, leucine and isoleucine degradation; Tyrosine metabolism; D-Amino acid metabolism; Glyoxylate and dicarboxylate metabolism
